Organism: Candidatus Competibacter denitrificans Run_A_D11. Proteins placed by automatic annotation (unreviewed entries).

Sub-pathway: ADP-L-glycero-beta-D-manno-heptose from D-glycero-beta-D-manno-heptose 7-phosphate
Step 1 of 4: D-glycero-beta-D-manno-heptose-7-phosphate kinase (EC 2.7.1.167); D-glycero-beta-D-manno-heptose 1-phosphate adenylyltransferase (EC 2.7.7.70). Genes: hldE (BN873_300001, W6M9D7)
  D-glycero-beta-D-manno-heptose 7-phosphate + ATP = D-glycero-beta-D-manno-heptose 1,7-bisphosphate + ADP + H(+) [RHEA:27473]
  D-glycero-beta-D-manno-heptose 1-phosphate + ATP + H(+) = ADP-D-glycero-beta-D-manno-heptose + diphosphate [RHEA:27465]

Pathway: ADP-L-glycero-beta-D-manno-heptose biosynthesis (nucleotide-sugar biosynthesis) in Candidatus Competibacter denitrificans Run_A_D11.
